Organism: Zea mays
Source: MapMan bin assignment (MapMan store resource 537)

Genes assigned to this bin (1):
- LOC100273462 (Pentatricopeptide repeat-containing protein mitochondrial)

MapMan bin: Protein biosynthesis > organelle machinery > mitochondrial ribosome biogenesis > small ribosomal subunit proteome > component mS76
Identifier: 17.6.1.3.27
Parent bin: Protein biosynthesis > organelle machinery > mitochondrial ribosome biogenesis > small ribosomal subunit proteome
